Thiamine diphosphate biosynthesis in Agromyces seonyuensis

Class: Cofactor biosynthesis. Proteins placed by automatic annotation (unreviewed entries).

Sub-pathway: 4-amino-2-methyl-5-diphosphomethylpyrimidine from 5-amino-1-(5-phospho-D-ribosyl)imidazole
Step 2 of 3: hydroxymethylpyrimidine kinase (EC 2.7.1.49); phosphooxymethylpyrimidine kinase (EC 2.7.4.7). Genes: GB864_08325 (A0A6I4NZA6)
  4-amino-5-hydroxymethyl-2-methylpyrimidine + ATP = 4-amino-2-methyl-5-(phosphooxymethyl)pyrimidine + ADP + H(+) [RHEA:23096]
  4-amino-2-methyl-5-(phosphooxymethyl)pyrimidine + ATP = 4-amino-2-methyl-5-(diphosphooxymethyl)pyrimidine + ADP [RHEA:19893]

Sub-pathway: 4-methyl-5-(2-phosphoethyl)-thiazole from 5-(2-hydroxyethyl)-4-methylthiazole
Step 1 of 1: hydroxyethylthiazole kinase (EC 2.7.1.50). Genes: thiM (GB864_08335, A0A6I4P572)
  5-(2-hydroxyethyl)-4-methylthiazole + ATP = 4-methyl-5-(2-phosphooxyethyl)-thiazole + ADP + H(+) [RHEA:24212]

Sub-pathway: thiamine phosphate from 4-amino-2-methyl-5-diphosphomethylpyrimidine and 4-methyl-5-(2-phosphoethyl)-thiazole
Step 1 of 1: thiamine phosphate synthase (EC 2.5.1.3). Genes: thiE (GB864_08330, A0A6I4NW95)
  4-methyl-5-(2-phosphooxyethyl)-thiazole + 4-amino-2-methyl-5-(diphosphooxymethyl)pyrimidine + H(+) = thiamine phosphate + diphosphate [RHEA:22328]
  2-(2-carboxy-4-methylthiazol-5-yl)ethyl phosphate + 4-amino-2-methyl-5-(diphosphooxymethyl)pyrimidine + 2 H(+) = thiamine phosphate + CO2 + diphosphate [RHEA:47848]
  2-[(2R,5Z)-2-carboxy-4-methylthiazol-5(2H)-ylidene]ethyl phosphate + 4-amino-2-methyl-5-(diphosphooxymethyl)pyrimidine + 2 H(+) = thiamine phosphate + CO2 + diphosphate [RHEA:47844]

Sub-pathway: thiamine diphosphate from thiamine phosphate
Step 1 of 1: thiamine-phosphate kinase (EC 2.7.4.16). Genes: thiL (GB864_03835, A0A6I4P397)
  thiamine phosphate + ATP = thiamine diphosphate + ADP [RHEA:15913]
